Siroheme biosynthesis in Aspergillus luchuensis

Class: Porphyrin-containing compound metabolism. Proteins placed by automatic annotation (unreviewed entries).

Sub-pathway: sirohydrochlorin from precorrin-2
Step 1 of 1: precorrin-2 dehydrogenase (EC 1.3.1.76). Genes: MET8 (AKAW2_11934S, A0A7R8A7V0)
  precorrin-2 + NAD(+) = sirohydrochlorin + NADH + 2 H(+) [RHEA:15613]
